EMBL GEMs Kangiella koreensis DSM 16069: Amino Acid Metabolism
Organism: Kangiella koreensis DSM 16069
3 reactions and 3 genes.
The model file names no subsystems; reactions are grouped by the subsystem or pathway that their identifiers have in BiGG, VMH, KEGG or MetaCyc, so a group may be only a fragment of its pathway.

1. L-alanine dehydrogenase (ALAD_L), EC 1.4.1.1
   L-Alanine + H2O + NAD+ -> H+ + NADH + Ammonium + Pyruvate  (cytosol)
   Genes: WP_012801050.1

2. Ornithine transacetylase (ORNTAC), EC 2.3.1.35
   N2-Acetyl-L-ornithine + L-Glutamate <-> N-Acetyl-L-glutamate + Ornithine  (cytosol)
   Genes: WP_041296020.1

3. Phosphoserine:homoserine phosphotransferase (STPT1)
   L-Homoserine + O-Phospho-L-serine -> O-Phospho-L-homoserine + L-Serine  (cytosol)
   Genes: WP_015781319.1